A KEGG organism pathway
Organism: Streptococcus pseudoporcinus (Prokaryotes > Bacteria > Bacilli > Streptococcus)
The steps and any description are KEGG's general ones. This genome's genes are matched to them by orthology.

[Reactions]
* 5-Amino-6-(5'-phospho-D-ribitylamino)uracil => 5-Amino-6-(1-D-ribitylamino)uracil. 5-Amino-6-(5'-phospho-D-ribitylamino)uracil + H2O <=> 5-Amino-6-(1-D-ribitylamino)uracil + Orthophosphate (R07280, EC 3.1.3.104). Catalysed by 5-amino-6-(5-phospho-D-ribitylamino)uracil phosphatase: yidA_2 (NCTC13786_01557).
* Riboflavin => FMN. ATP + Riboflavin <=> ADP + FMN (R00549, EC 2.7.1.26). Catalysed by riboflavin kinase / FMN adenylyltransferase: ribC (NCTC13786_00277).
* FMN => FAD. ATP + FMN <=> Diphosphate + FAD (R00161, EC 2.7.7.2). Catalysed by riboflavin kinase / FMN adenylyltransferase: ribC.
* FMN => Riboflavin. FMN + H2O <=> Riboflavin + Orthophosphate (R00548, EC 3.1.3.2). Catalysed by acid phosphatase (class B): aphA (NCTC13786_00682).
* Dimethylallyl diphosphate => Dimethylallyl phosphate. Dimethylallyl diphosphate + H2O <=> Dimethylallyl phosphate + Orthophosphate (R12896, EC 3.6.1.-). Catalysed by ADP-ribose diphosphatase: nudF (NCTC13786_01776).

Name of this pathway: Riboflavin metabolism - Streptococcus pseudoporcinus
KEGG pathway spsu00740
Class: Metabolism > Metabolism of cofactors and vitamins
